One subsystem of EMBL GEMs Actinotalea ferrariae CF5 4, a genome-scale metabolic model of Actinotalea ferrariae CF5 4: 3 reactions and 2 genes.
The model file names no subsystems; reactions are grouped by the subsystem or pathway that their identifiers have in BiGG, VMH, KEGG or MetaCyc, so a group may be only a fragment of its pathway.

1. Acetoin dehydrogenase, EC 1.1.1.303
   NAD+ + R Acetoin => H+ + NADH + Diacetyl  (cytosol)
   Genes: WP_034223998.1

2. Acetoin dehydrogenase
   NADP+ + R Acetoin => H+ + NADPH + Diacetyl  (cytosol)
   Genes: WP_034223998.1

3. HCO3 equilibration reaction, EC 4.2.1.1
   CO2 + H2O <=> H+ + Bicarbonate  (cytosol)
   Genes: WP_081802479.1 (can also be spontaneous)

Subsystem: Butanoate metabolism